Carbohydrate-active enzymes of one genome, by CAZy family (locus or protein name [GenBank protein]).
Glycoside Hydrolases (GH) in 21 proteins; GlycosylTransferases (GT) in 35 proteins; Carbohydrate Esterases (CE) in 6 proteins; Carbohydrate-Binding Modules (CBM) in 3 proteins

GH3
  CFELI_12875 (YbbD) [WJY96154.1]
GH13
  CFELI_01675 (TreS) [WJY93978.1]
  CFELI_01660 (AmyX) [WJY93975.1]
  CFELI_05335 (GlgE) [WJY94695.1]
GH15
  CFELI_13790 [WJY96329.1]
GH16
  CFELI_06555 (ExsH) [WJY94928.1]
GH25
  CFELI_06030 (AcM) [WJY94828.1]
GH32
  CFELI_04845 (ScrB) [WJY94598.1]
GH33
  CFELI_11125 (Neda2) [WJY95820.1]
  CFELI_10515 (Neda1) [WJY95701.1]
GH76
  CFELI_12600 [WJY96100.1]
GH77
  CFELI_10345 (MalQ) [WJY95667.1]
GH183
  CFELI_06095 [WJY94840.1]
GHnc
  CFELI_00380 [WJY93733.1]
  CFELI_03715 [WJY94377.1]
  CFELI_03615 (RpfA) [WJY94357.1]
  CFELI_04330 [WJY94498.1]
  CFELI_04035 (Rpf2) (fragment) [WJY94440.1]
GT1
  CFELI_10010 [WJY95603.1]
GT2
  CFELI_06530 [WJY94923.1]
  CFELI_06520 [WJY94921.1]
  CFELI_08740 (WbbD) [WJY95353.1]
  CFELI_03060 (WbbL) [WJY94254.1]
  CFELI_06550 (EpsH) [WJY94927.1]
  CFELI_01090 [WJY93866.1]
  CFELI_10630 (IcaA) [WJY95724.1]
  CFELI_06525 [WJY94922.1]
  CFELI_00640 (Glft1) [WJY93784.1]
  CFELI_13190 (Glft2) [WJY96217.1]
  CFELI_06815 [WJY94979.1]
GT4
  CFELI_13945 (Tuac2) [WJY96360.1]
  CFELI_01245 (MshA) [WJY93897.1]
  CFELI_04850 (GlgA) [WJY94599.1]
  CFELI_01510 (MgtA) [WJY93950.1]
  CFELI_09470 (Pimb2) [WJY95498.1]
  CFELI_13015 (Pimb3) [WJY96182.1]
  CFELI_10000 (Pima2) [WJY95601.1]
  CFELI_00890 (fragment) [WJY93829.1]
  CFELI_06560 (Pimb1) [WJY94929.1]
  CFELI_10005 (Tuac1) [WJY95602.1]
  CFELI_07740 (Pima1) [WJY95162.1]
GT20
  CFELI_11875 (OtsA) [WJY95956.1]
GT28
  CFELI_09330 (MurG) [WJY95470.1]
GT35
  CFELI_08955 (MalP) [WJY95396.1]
GT39
  CFELI_04010 (PmT) (fragment) [WJY94435.1]
GT51
  CFELI_13565 (Pona1) [WJY96292.1]
  CFELI_13835 (Pona2) [WJY96338.1]
GT53
  CFELI_00570 (EmbC) [WJY93771.1]
GT81
  CFELI_04805 (GpgS) [WJY94590.1]
GT85
  CFELI_00575 (AftA) [WJY93772.1]
GT87
  CFELI_09435 (fragment) [WJY95491.1]
  CFELI_05540 (fragment) [WJY94736.1]
GT89
  CFELI_13160 [WJY96211.1]
CE1
  CFELI_13145 (Fbpb2) [WJY96208.1]
  CFELI_13155 (Fbpc3) [WJY96210.1]
CE4
  CFELI_13005 (PgdA) [WJY96180.1]
CE9
  CFELI_04080 (NagA) [WJY94449.1]
CE14
  CFELI_04430 (McA) [WJY94516.1]
  CFELI_04735 (Mshb1) [WJY94576.1]
CBM48+GH13
  CFELI_09150 (TreZ) (fragment) [WJY95434.1]
  CFELI_05325 (GlgB) [WJY94693.1]
  CFELI_09110 (GlgX) [WJY95426.1]

Together, these records describe Corynebacterium felinum DSM 44508.